Clusters of the STRING functional association network
Organism: Sclerotinia sclerotiorum 1980 UF-70

Cytoplasmic dynein complex: SS1G_01856, SS1G_03312, SS1G_03701, SS1G_06194, SS1G_08486
Mixed, incl. Microtubule motor activity, and Tubulin: SS1G_00012, SS1G_00299, SS1G_01326, SS1G_01433, SS1G_01548, SS1G_01818, SS1G_02439, SS1G_02480, SS1G_03347, SS1G_03986, SS1G_04144, SS1G_04652, SS1G_04799, SS1G_04858, SS1G_04859, SS1G_04860, SS1G_05874, SS1G_05882, SS1G_07164, SS1G_11031, SS1G_12092, SS1G_12975
Methionyl glutamyl tRNA synthetase complex, and tRNA synthetases class I (M): SS1G_03799, SS1G_08631, SS1G_10624, SS1G_10729, SS1G_13532
Kinesin motor domain, and Spindle midzone assembly: SS1G_00299, SS1G_01433, SS1G_02480, SS1G_03347, SS1G_03986, SS1G_04799, SS1G_04859, SS1G_04860, SS1G_11031, SS1G_12092, SS1G_12975
Aster, and Mitotic spindle formation (spindle phase one): SS1G_03347, SS1G_03986, SS1G_04799, SS1G_12092, SS1G_12975
Mixed, incl. Tubulin, and Calponin homology domain: SS1G_00012, SS1G_01326, SS1G_01548, SS1G_01818, SS1G_02439, SS1G_04144, SS1G_04652, SS1G_05874, SS1G_05882, SS1G_07164
Tubulin, and Microtubule plus-end: SS1G_01818, SS1G_04144, SS1G_04652, SS1G_05874, SS1G_07164
Mixed, incl. Small GTPase mediated signal transduction, and Rho GTPase activation protein: SS1G_00637, SS1G_01323, SS1G_02182, SS1G_02450, SS1G_02769, SS1G_03113, SS1G_03178, SS1G_03294, SS1G_03482, SS1G_03598, SS1G_03860, SS1G_03867, SS1G_03990, SS1G_04076, SS1G_04115, SS1G_04496, SS1G_04989, SS1G_05310, SS1G_05721, SS1G_06313, SS1G_06571, SS1G_07085, SS1G_07416, SS1G_07597, SS1G_07616, SS1G_07650, SS1G_07735, SS1G_07736, SS1G_07753, SS1G_07787, SS1G_07974, SS1G_08044, SS1G_08072, SS1G_08454, SS1G_08512, SS1G_08985, SS1G_09122, SS1G_09971, SS1G_10286, SS1G_10502, SS1G_10704, SS1G_10918, SS1G_11121, SS1G_12124, SS1G_12227, SS1G_12228, SS1G_12338, SS1G_12343, SS1G_12350, SS1G_11975, SS1G_12567, SS1G_12768, SS1G_12999, SS1G_13175, SS1G_13183, SS1G_13367, SS1G_13541, SS1G_13582, SS1G_13726, SS1G_13935
Mixed, incl. RHOD GTPase cycle, and RAC1 GTPase cycle: SS1G_00637, SS1G_01323, SS1G_02182, SS1G_02450, SS1G_02769, SS1G_03178, SS1G_03482, SS1G_03867, SS1G_03990, SS1G_04496, SS1G_05721, SS1G_06313, SS1G_06571, SS1G_07416, SS1G_07597, SS1G_07616, SS1G_07735, SS1G_07736, SS1G_07753, SS1G_07787, SS1G_08044, SS1G_08072, SS1G_08454, SS1G_08512, SS1G_08985, SS1G_09971, SS1G_10286, SS1G_10502, SS1G_10704, SS1G_12124, SS1G_12227, SS1G_12338, SS1G_12343, SS1G_12350, SS1G_12567, SS1G_12768, SS1G_12999, SS1G_13175, SS1G_13183, SS1G_13367, SS1G_13582, SS1G_13726, SS1G_13935
Mixed, incl. RHOF GTPase cycle, and RAC1 GTPase cycle: SS1G_01323, SS1G_02182, SS1G_02769, SS1G_03178, SS1G_03867, SS1G_03990, SS1G_04496, SS1G_05721, SS1G_06313, SS1G_06571, SS1G_07416, SS1G_07735, SS1G_07736, SS1G_07753, SS1G_07787, SS1G_08044, SS1G_08072, SS1G_08454, SS1G_08512, SS1G_08985, SS1G_10502, SS1G_10704, SS1G_12124, SS1G_12227, SS1G_12338, SS1G_12350, SS1G_12768, SS1G_12999, SS1G_13175, SS1G_13183, SS1G_13367, SS1G_13726, SS1G_13935
Mixed, incl. RHOF GTPase cycle, and NRAGE signals death through JNK: SS1G_01323, SS1G_02182, SS1G_02769, SS1G_03178, SS1G_03867, SS1G_03990, SS1G_04496, SS1G_05721, SS1G_06571, SS1G_07416, SS1G_07736, SS1G_07787, SS1G_08044, SS1G_08072, SS1G_08454, SS1G_08512, SS1G_08985, SS1G_12124, SS1G_12227, SS1G_12338, SS1G_12350, SS1G_12768, SS1G_12999, SS1G_13175, SS1G_13183, SS1G_13367, SS1G_13726, SS1G_13935
Mixed, incl. RHOF GTPase cycle, and Rho protein signal transduction: SS1G_01323, SS1G_02182, SS1G_03178, SS1G_03867, SS1G_03990, SS1G_04496, SS1G_05721, SS1G_06571, SS1G_07736, SS1G_08454, SS1G_08512, SS1G_08985, SS1G_12227, SS1G_12350, SS1G_13183, SS1G_13726
RHOF GTPase cycle, and Rho protein signal transduction: SS1G_01323, SS1G_03990, SS1G_04496, SS1G_05721, SS1G_06571, SS1G_07736, SS1G_08454, SS1G_08512, SS1G_12227, SS1G_13183, SS1G_13726
RHOF GTPase cycle: SS1G_01323, SS1G_03990, SS1G_06571, SS1G_07736, SS1G_12227
Rho (Ras homology) subfamily of Ras-like small GTPases, and Pleckstrin homology domain 5: SS1G_02182, SS1G_03178, SS1G_03867, SS1G_08985, SS1G_12350
Mixed, incl. NRAGE signals death through JNK, and Secretory granule: SS1G_02769, SS1G_07416, SS1G_07787, SS1G_08044, SS1G_08072, SS1G_12124, SS1G_12338, SS1G_12999, SS1G_13175, SS1G_13367, SS1G_13935
Mixed, incl. Axon, and NRAGE signals death through JNK: SS1G_02769, SS1G_07787, SS1G_08044, SS1G_13175, SS1G_13367, SS1G_13935
GTPase complex, and Sterol import: SS1G_00637, SS1G_02450, SS1G_03482, SS1G_07597, SS1G_07616, SS1G_09971, SS1G_10286, SS1G_12343, SS1G_12567, SS1G_13582
G protein alpha subunit, helical insertion, and Regulation of sporulation: SS1G_07597, SS1G_09971, SS1G_10286, SS1G_12343, SS1G_13582
Mixed, incl. Regulation of RAS by GAPs, and Ras-like guanine nucleotide exchange factor: SS1G_03113, SS1G_03294, SS1G_03598, SS1G_03860, SS1G_04076, SS1G_04989, SS1G_05310, SS1G_07085, SS1G_07650, SS1G_07974, SS1G_09122, SS1G_10918, SS1G_11121, SS1G_12228, SS1G_11975, SS1G_13541
Mixed, incl. Ras-like guanine nucleotide exchange factor, and Phosphotyrosine residue binding: SS1G_03113, SS1G_03294, SS1G_03598, SS1G_05310, SS1G_07650, SS1G_07974, SS1G_09122, SS1G_10918, SS1G_11121, SS1G_12228, SS1G_11975
Phosphotyrosine residue binding, and Ras-like guanine nucleotide exchange factor: SS1G_03113, SS1G_03294, SS1G_03598, SS1G_07650, SS1G_09122, SS1G_10918
Mixed, incl. 14-3-3 protein, and Regulation of lipid kinase activity: SS1G_00538, SS1G_02097, SS1G_02160, SS1G_09711, SS1G_12921, SS1G_14446
Mixed, incl. MAPK cascade, and Protein phosphatase: SS1G_00059, SS1G_00528, SS1G_00577, SS1G_00606, SS1G_02882, SS1G_03194, SS1G_03429, SS1G_03859, SS1G_05445, SS1G_06124, SS1G_06192, SS1G_06598, SS1G_06950, SS1G_07136, SS1G_07590, SS1G_07862, SS1G_07944, SS1G_08167, SS1G_08716, SS1G_10260, SS1G_10394, SS1G_10792, SS1G_10983, sho1, SS1G_11866, SS1G_14143
Mixed, incl. NOD1/2 Signaling Pathway, and Protein phosphatase: SS1G_00059, SS1G_00528, SS1G_00577, SS1G_02882, SS1G_05445, SS1G_06124, SS1G_06192, SS1G_06950, SS1G_07136, SS1G_07590, SS1G_07862, SS1G_07944, SS1G_08167, SS1G_08716, SS1G_10792, SS1G_10983, SS1G_11866
Mixed, incl. Cell wall integrity MAPK cascade, and MAPK3 (ERK1) activation: SS1G_00059, SS1G_00577, SS1G_05445, SS1G_06124, SS1G_06192, SS1G_06950, SS1G_07136, SS1G_08716, SS1G_10792, SS1G_10983, SS1G_11866
Cell wall integrity MAPK cascade, and Myogenesis: SS1G_00059, SS1G_00577, SS1G_05445, SS1G_06124, SS1G_06950, SS1G_10983
MAPK3 (ERK1) activation, and Protein serine/threonine kinase inhibitor activity: SS1G_06192, SS1G_07136, SS1G_08716, SS1G_10792, SS1G_11866
PPM-type phosphatase, divalent cation binding, and Protein tyrosine phosphatase, catalytic domain: SS1G_00528, SS1G_02882, SS1G_07590, SS1G_07862, SS1G_08167
Osmosensory signaling pathway: SS1G_00606, SS1G_03194, SS1G_03859, sho1, SS1G_14143
DARPP-32 events, and Small GTPase, Ras-type: SS1G_02120, SS1G_03171, SS1G_07412, SS1G_07715, SS1G_10148, SS1G_10536, SS1G_11725, SS1G_12594, SS1G_13577, SS1G_13801
DARPP-32 events: SS1G_03171, SS1G_07715, SS1G_10536, SS1G_12594, SS1G_13577
Mixed, incl. Non-membrane spanning protein tyrosine kinase activity, and Rotamase: SS1G_00809, SS1G_02474, SS1G_04322, SS1G_05317, SS1G_07784, SS1G_09995, SS1G_10826, SS1G_11108, SS1G_11216, SS1G_13012, SS1G_13277
Non-membrane spanning protein tyrosine kinase activity, and Cupredoxin: SS1G_00809, SS1G_05317, SS1G_07784, SS1G_11108, SS1G_13277
Cell cortex of cell tip, and Astral microtubule organization: SS1G_03195, SS1G_06014, SS1G_09432, SS1G_10157, SS1G_12857
Mixed, incl. Carotenoid oxygenase, and Cell fusion protein Dni1/Fig1: SS1G_02624, SS1G_05455, SS1G_06020, SS1G_08423, SS1G_11253, SS1G_12064
Mixed, incl. Activation of NMDA receptors and postsynaptic events, and PAS domain: SS1G_02530, SS1G_02531, SS1G_03622, SS1G_06799, SS1G_12563
Tryptophan-tRNA ligase, and Serine-tRNA ligase, type1: SS1G_00187, SS1G_00188, SS1G_05447, SS1G_11248, SS1G_13632
Mixed, incl. Mitotic spindle pole body, and Protein kinase, ATP binding site: SS1G_00049, SS1G_00098, SS1G_00874, SS1G_01194, SS1G_01266, SS1G_02036, SS1G_02075, SS1G_02162, SS1G_02471, SS1G_02954, SS1G_03713, SS1G_04155, SS1G_04192, SS1G_04572, SS1G_05114, SS1G_05366, SS1G_05706, SS1G_06131, SS1G_08599, SS1G_08600, SS1G_09103, SS1G_09973, SS1G_09988, SS1G_10114, SS1G_10758, SS1G_12148, SS1G_11942, SS1G_12552, SS1G_12847, SS1G_12848, SS1G_13520, SS1G_14225, SS1G_14423
Mixed, incl. Apoptotic execution phase, and Protein furry/Tao3/Mor2: SS1G_01194, SS1G_01266, SS1G_02036, SS1G_02162, SS1G_02954, SS1G_04155, SS1G_04192, SS1G_06131, SS1G_08599, SS1G_08600, SS1G_09103, SS1G_09973, SS1G_09988, SS1G_10758, SS1G_11942, SS1G_12847, SS1G_12848, SS1G_13520
